Pathway: Human immunodeficiency virus 1 infection - Mustela putorius furo (domestic ferret)
KEGG pathway mpuf05170
Organism: Mustela putorius furo (domestic ferret) (Eukaryotes > Animals > Mammals > Carnivora)
Projected from a reference pathway through KEGG orthologs, so not all of it need apply to this organism.
Class: Human Diseases > Infectious disease: viral

Human immunodeficiency virus type 1 (HIV-1) , the causative agent of AIDS (acquired immunodeficiency syndrome), is a lentivirus belonging to the Retroviridae family. The primary cell surface receptor for HIV-1, the CD4 protein, and the co-receptor for HIV-1, either CCR5 or CXCR4, are found on macrophages and T lymphocytes. At the earliest step, sequential binding of virus envelope (Env) glycoprotein gp120 to CD4 and the co-receptor CCR5 or CXCR4 facilitates HIV-1 entry and has the potential to trigger critical signaling that may favor viral replication. At advanced stages of the disease, HIV-1 infection results in dramatic induction of T-cell (CD4+ T and CD8+ T cell) apoptosis both in infected and uninfected bystander T cells, a hallmark of HIV-1 pathogenesis. On the contrary, macrophages are resistant to the cytopathic effect of HIV-1 and produce virus for longer periods of time.

[Interactions and regulation (reference wiring, genes placed by orthology)]
  FBXW11 group (FBXW11, BTRC, CUL1, RBX1, 101682868 [SKP1], 101687227 [CUL1]) inhibits CD4 by ubiquitination.
  CXCR4 activates GNAI1 group (GNAI1, GNAI2, GNAI3, GNAO1), GNAQ/GNA11 and GNB1 group (GNB1, GNB2, GNB3, GNB4, GNB5, GNG4, GNG5, GNG7, GNG11, GNG13, GNGT1).
  CXCR4 indirectly activates TNF.
  GNAI1 group activates PIK3CD group (PIK3CD, PIK3CB, PIK3CA, PIK3R2, PIK3R3, PIK3R1).
  PIK3CD group activates PTK2 and HRAS/KRAS/NRAS.
  PIK3CD group activates Phosphatidylinositol-3,4,5-trisphosphate.
  Phosphatidylinositol-3,4,5-trisphosphate activates AKT1/AKT3/AKT2.
  AKT1/AKT3/AKT2 inhibits BAD by phosphorylation.
  AKT1/AKT3/AKT2 indirectly activates MTOR and NFKB1/RELA.
  MTOR activates RPS6KB2/RPS6KB1 by phosphorylation.
  NFKB1/RELA indirectly activates FOS/JUN.
  PTK2 activates PTK2B.
  PTK2B binds PXN and CRKL/CRK.
  HRAS/KRAS/NRAS activates RAF1.
  RAF1 activates MAP2K1/MAP2K2 by phosphorylation.
  MAP2K1/MAP2K2 activates MAPK1/MAPK3 by phosphorylation.
  GNAQ/GNA11 activates PLCG1/PLCG2.
  PLCG1/PLCG2 activates D-myo-Inositol 1,4,5-trisphosphate and Diacylglycerol.
  Diacylglycerol indirectly activates PRKCA/PRKCB/PRKCG.
  D-myo-Inositol 1,4,5-trisphosphate activates ITPR1/ITPR2/ITPR3.
  TNF activates TNFRSF1B.
  TNFRSF1B indirectly inhibits BCL2L1.
  GNB1 group activates RAC1/RAC2/RAC3.
  RAC1/RAC2/RAC3 activates PAK1 group (PAK1, PAK2, PAK3, PAK4, PAK5, PAK6).
  PAK1 group activates LIMK1/LIMK2.
  LIMK1/LIMK2 activates CFL2/CFL1.
  CCR5 activates GNAI1 group, GNAQ/GNA11 and GNB1 group.
  CCR5 indirectly activates TNF.
  Calcium cation activates CALM3 group (CALM3, CALML4, CALM2, CALML6, CALM1, 101681170 [CALM], 101681446 [CALM]) and PRKCA/PRKCB/PRKCG.
  CALM3 group binds PPP3CC group (PPP3CC, PPP3CB, PPP3CA, PPP3R2, PPP3R1).
  PPP3CC group activates NFATC1 group (NFATC1, NFATC2, NFATC3, NFATC4) by dephosphorylation.
  TLR2 activates MYD88.
  MYD88 activates the complex of IRAK1 + IRAK4.
  The complex of IRAK1 + IRAK4 activates TRAF6.
  TRAF6 activates the complex of MAP3K7 + TAB1 + TAB2.
  The complex of MAP3K7 + TAB1 + TAB2 activates CHUK/IKBKB/IKBKG.
  The complex of MAP3K7 + TAB1 + TAB2 indirectly activates MAPK1/MAPK3, MAPK14 group (MAPK14, MAPK13, MAPK12, MAPK11) and MAPK8/MAPK9/MAPK10.
  MAPK14 group activates FOS/JUN.
  FOS/JUN induces expression of TNF.
  TLR4 activates MYD88.
  NFKB1/RELA induces expression of 101674940 [IFNA] group (101674940 [IFNA], 101675243 [IFNA], 101675758 [IFNA], 101676633 [IFNA], 101677422 [IFNA], 101678184 [IFNA], 101678496 [IFNA], 101678795 [IFNA], 101683200 [IFNA], 101684074 [IFNA], 101684365 [IFNA], 101684645 [IFNA], 101685546 [IFNA], 101686116 [IFNA]), IFNB1 and TNF.
  CGAS activates Cyclic GMP-AMP.
  Cyclic GMP-AMP activates STING1.
  STING1 activates TBK1.
  TBK1 activates IRF3 by phosphorylation.
  IRF3 induces expression of 101674940 [IFNA] group, IFNB1, 101680223 [APOBEC3], SAMHD1, 101675922 [TRIM5] and BST2.
  TNF activates TNFRSF1A.
  TNFRSF1A activates the complex of RIPK1 + TRADD + TRAF5 and the complex of FADD + TRADD.
  The complex of FADD + TRADD activates CASP8.
  CASP8 activates CASP3 and BID/101681070 [BID].
  BID/101681070 [BID] activates BAX and BAK1.
  BAK1 activates 101690488 [CYC]/106003371 [CYC].
  101690488 [CYC]/106003371 [CYC] activates CASP9.
  CASP9 activates CASP3.
  BAX activates 101690488 [CYC]/106003371 [CYC].
  The complex of RIPK1 + TRADD + TRAF5 + TRAF2 activates CHUK/IKBKB/IKBKG, MAP2K3/MAP2K6 and MAP2K7.
  MAP2K7 activates MAPK8/MAPK9/MAPK10 by phosphorylation.
  MAPK8/MAPK9/MAPK10 activates FOS/JUN.
  MAP2K3/MAP2K6 activates MAPK14 group by phosphorylation.
  FASLG activates FAS.
  FAS activates the complex of FADD + TRADD.
  BAD inhibits BCL2.
  BCL2 inhibits BAX and BAK1.
  The complex of CUL4B/CUL4A + DDB1/101688882 [DDB1] + DCAF1 indirectly activates ATM/ATR.
  ATM/ATR activates CHEK1 by phosphorylation.
  CHEK1 activates WEE2/WEE1 by phosphorylation.
  CHEK1 inhibits CDC25C by phosphorylation.
  CDC25C activates CDK1 by dephosphorylation.
  WEE2/WEE1 inhibits CDK1 by phosphorylation.
  CD3E group (CD3E, CD3G, CD3D, CD247, 101690739 [TRAV], 101686008 [TRBV]) indirectly inhibits FASLG.
  The complex of TAP1 + TAPBP binds the complex of PDIA3 + CALR.
  The complex of PDIA3 + CALR binds 101689041 [MHC1] group (101689041 [MHC1], 101690568 [MHC1], 101693321 [MHC1], 101693860 [MHC1], 106004724 [MHC1]).
  101689041 [MHC1] group binds B2M.
  101689041 [MHC1] group changes state to 101689041 [MHC1] group.
  101689041 [MHC1] group binds AP1B1 group (AP1B1, AP1G2, AP1G1, AP1M2, AP1M1, AP1S2, AP1S1, AP1S3).
  The complex of ELOB + CUL5 + ELOC + RNF7 activates 101680223 [APOBEC3] by ubiquitination.

[Genes]
  WEE2 (101669959): wee1-like protein kinase 2 [K06632; EC 2.7.11.1]
  PDIA3 (101670116): protein disulfide-isomerase A3 [K08056; EC 5.3.4.1]
  CCNB2 (101670335): G2/mitotic-specific cyclin-B2 [K21770]
  PAK1 (101670448): serine/threonine-protein kinase PAK 1 [K04409; EC 2.7.11.1]
  MAP2K6 (101670597): dual specificity mitogen-activated protein kinase kinase 6 isoform X1 [K04433; EC 2.7.12.2]
  PLCG2 (101670617): 1-phosphatidylinositol 4,5-bisphosphate phosphodiesterase gamma-2 [K05859; EC 3.1.4.11]
  IRAK4 (101670774): interleukin-1 receptor-associated kinase 4 [K04733; EC 2.7.11.1]
  ATR (101670820): serine/threonine-protein kinase ATR isoform X1 [K06640; EC 2.7.11.1]
  FBXW11 (101671054): F-box/WD repeat-containing protein 11 isoform X1 [K03362]
  MAPK1 (101671073): mitogen-activated protein kinase 1 [K04371; EC 2.7.11.24]
  CCNB3 (101671422): G2/mitotic-specific cyclin-B3 isoform X1 [K21771]
  PRKCG (101671536): protein kinase C gamma type [K19663; EC 2.7.11.13]
  TRAF5 (101671644): TNF receptor-associated factor 5 isoform X1 [K09849]
  IKBKG (101671648): NF-kappa-B essential modulator [K07210]
  FADD (101671860): FAS-associated death domain protein [K02373]
  AP1G2 (101672027): AP-1 complex subunit gamma-like 2 isoform X1 [K12391]
  MAPK8 (101672072): mitogen-activated protein kinase 8 isoform X1 [K04440; EC 2.7.11.24]
  BST2 (101672171): bone marrow stromal antigen 2 isoform X1 [K06731]
  PAK6 (101672230): serine/threonine-protein kinase PAK 6 [K05735; EC 2.7.11.1]
  AP1S3 (101672273): AP-1 complex subunit sigma-3 [K12395]
  AP1G1 (101672371): AP-1 complex subunit gamma-1 isoform X2 [K12391]
  NFATC2 (101672676): nuclear factor of activated T-cells, cytoplasmic 2 isoform X1 [K17332]
  RPS6KB2 (101672818): ribosomal protein S6 kinase beta-2 isoform X1 [K04688; EC 2.7.11.1]
  CFL2 (101672877): cofilin-2 [K05765]
  NFATC1 (101673044): nuclear factor of activated T-cells, cytoplasmic 1 isoform X1 [K04446]
  ATM (101673428): serine-protein kinase ATM [K04728; EC 2.7.11.1]
  IRAK1 (101673776): interleukin-1 receptor-associated kinase 1 isoform X1 [K04730; EC 2.7.11.1]
  SAMHD1 (101673914): deoxynucleoside triphosphate triphosphohydrolase SAMHD1 isoform X1 [K22544; EC 3.1.5.-]
  CFL1 (101673919): cofilin-1 isoform X1 [K05765]
  B2M (101673939): beta-2-microglobulin [K08055]
  NFATC4 (101674042): nuclear factor of activated T-cells, cytoplasmic 4 isoform X2 [K17334]
  GNAQ (101674115): guanine nucleotide-binding protein G(q) subunit alpha isoform X1 [K04634]
  CDK1 (101674179): cyclin-dependent kinase 1 [K02087; EC 2.7.11.22, 2.7.11.23]
  TAP1 (101674199): antigen peptide transporter 1 isoform X2 [K05653; EC 7.4.2.14]
  BCL2L1 (101674297): bcl-2-like protein 1 [K04570]
  GNAI1 (101674354): guanine nucleotide-binding protein G(i) subunit alpha-1 isoform X1 [K04630]
  CALM3 (101674862): calmodulin [K02183]
  CALML4 (101674924): LOW QUALITY PROTEIN: calmodulin-like protein 4 [K02183]
  101674940: interferon alpha [K05414]
  101675243: interferon alpha [K05414]
  CXCR4 (101675302): C-X-C chemokine receptor type 4 [K04189]
  PPP3R2 (101675380): calcineurin subunit B type 2 [K06268]
  WEE1 (101675500): wee1-like protein kinase isoform X1 [K06632; EC 2.7.11.1]
  CUL5 (101675553): cullin-5 [K10612]
  RNF7 (101675609): RING-box protein 2 isoform X1 [K10611]
  AP1S2 (101675629): AP-1 complex subunit sigma-2 isoform X1 [K12394]
  101675758: interferon alpha [K05414]
  PPP3CC (101675854): serine/threonine-protein phosphatase 2B catalytic subunit gamma isoform isoform X1 [K04348; EC 3.1.3.16]
  101675922: tripartite motif-containing protein 5-like [K10648; EC 2.3.2.27]
  PPP3CB (101675984): serine/threonine-protein phosphatase 2B catalytic subunit beta isoform isoform X1 [K04348; EC 3.1.3.16]
  PXN (101676004): paxillin isoform X1 [K05760]
  CALR (101676085): calreticulin [K08057]
  CD3E (101676091): T-cell surface glycoprotein CD3 epsilon chain isoform X1 [K06451]
  PAK4 (101676200): serine/threonine-protein kinase PAK 4 [K05734; EC 2.7.11.1]
  MTOR (101676245): serine/threonine-protein kinase mTOR [K07203; EC 2.7.11.1]
  NFATC3 (101676370): nuclear factor of activated T-cells, cytoplasmic 3 isoform X1 [K17333]
  CD3D (101676392): T-cell surface glycoprotein CD3 delta chain [K06450]
  MAPK9 (101676423): mitogen-activated protein kinase 9 isoform X1 [K04440; EC 2.7.11.24]
  GNG13 (101676486): guanine nucleotide-binding protein G(I)/G(S)/G(O) subunit gamma-13 [K04547]
  RAC2 (101676559): ras-related C3 botulinum toxin substrate 2 [K07860]
  TNFRSF1A (101676562): tumor necrosis factor receptor superfamily member 1A [K03158]
  PIK3CD (101676567): phosphatidylinositol 4,5-bisphosphate 3-kinase catalytic subunit delta isoform isoform X1 [K00922; EC 2.7.1.153]
  101676633: interferon alpha [K05414]
  CD3G (101676687): T-cell surface glycoprotein CD3 gamma chain [K06452]
  AKT1 (101676895): RAC-alpha serine/threonine-protein kinase [K04456; EC 2.7.11.1]
  PAK2 (101676957): serine/threonine-protein kinase PAK 2 isoform X1 [K04410; EC 2.7.11.1]
  TBK1 (101676992): serine/threonine-protein kinase TBK1 [K05410; EC 2.7.11.10]
  GNAO1 (101677157): guanine nucleotide-binding protein G(o) subunit alpha isoform X1 [K04534]
  AP1M2 (101677174): AP-1 complex subunit mu-2 isoform X1 [K12393]
  RPS6KB1 (101677354): ribosomal protein S6 kinase beta-1 isoform X1 [K04688; EC 2.7.11.1]
  101677422: interferon alpha [K05414]
  ITPR1 (101677799): inositol 1,4,5-trisphosphate receptor type 1 isoform X1 [K04958]
  GNG7 (101677959): guanine nucleotide-binding protein G(I)/G(S)/G(O) subunit gamma-7 isoform X2 [K04543]
  FAS (101677976): tumor necrosis factor receptor superfamily member 6 isoform X1 [K04390]
  CDC25C (101678023): M-phase inducer phosphatase 3 [K05867; EC 3.1.3.48]
  CASP8 (101678102): caspase-8 [K04398; EC 3.4.22.61]
  GNB2 (101678181): guanine nucleotide-binding protein G(I)/G(S)/G(T) subunit beta-2 [K04537]
  101678184: interferon alpha [K05414]
  TAB1 (101678308): TGF-beta-activated kinase 1 and MAP3K7-binding protein 1 [K04403]
  101678496: interferon alpha [K05414]
  CUL4B (101678599): cullin-4B isoform X1 [K10609]
  MAP2K2 (101678743): dual specificity mitogen-activated protein kinase kinase 2 [K04369; EC 2.7.12.2]
  101678795: interferon alpha [K05414]
  CRKL (101678913): crk-like protein [K04438]
  IFNB1 (101679100): interferon beta [K05415]
  PRKCA (101679339): protein kinase C alpha type isoform X1 [K02677; EC 2.7.11.13]
  MAPK3 (101679748): mitogen-activated protein kinase 3 [K04371; EC 2.7.11.24]
  AKT3 (101679776): RAC-gamma serine/threonine-protein kinase isoform X1 [K04456; EC 2.7.11.1]
  MAP2K3 (101679855): dual specificity mitogen-activated protein kinase kinase 3 [K04432; EC 2.7.12.2]
  101680223: C->U-editing enzyme APOBEC3 [K18750; EC 3.5.4.-]
  RELA (101680239): transcription factor p65 [K04735]
  JUN (101680348): transcription factor AP-1 [K04448]
  PRKCB (101680372): protein kinase C beta type isoform X1 [K19662; EC 2.7.11.13]
  PIK3R2 (101680399): phosphatidylinositol 3-kinase regulatory subunit beta [K02649]
  NFKB1 (101680542): nuclear factor NF-kappa-B p105 subunit isoform X1 [K02580]
  CHUK (101680658): inhibitor of nuclear factor kappa-B kinase subunit alpha isoform X1 [K04467; EC 2.7.11.10]
  GNB5 (101680687): guanine nucleotide-binding protein subunit beta-5 [K04539]
  MAP2K1 (101680975): dual specificity mitogen-activated protein kinase kinase 1 isoform X1 [K04368; EC 2.7.12.2]
  101681070: BH3 interacting domain death agonist [K04726]
  GNA11 (101681131): guanine nucleotide-binding protein subunit alpha-11 [K04635]
  PAK5 (101681141): serine/threonine-protein kinase PAK 7 [K05736; EC 2.7.11.1]
  101681170: calmodulin-like [K02183]
  CASP9 (101681290): caspase-9 [K04399; EC 3.4.22.62]
  BCL2 (101681308): apoptosis regulator Bcl-2 [K02161]
  KRAS (101681333): GTPase KRas isoform X3 [K07827]
  MAPK10 (101681349): mitogen-activated protein kinase 10 isoform X1 [K04440; EC 2.7.11.24]
  HRAS (101681355): GTPase HRas isoform X1 [K02833]
  101681446: calmodulin-like protein 3 [K02183]
  TLR2 (101681595): toll-like receptor 2 [K10159]
  PIK3CB (101681650): phosphatidylinositol 4,5-bisphosphate 3-kinase catalytic subunit beta isoform isoform X1 [K00922; EC 2.7.1.153]
  PTK2 (101681759): focal adhesion kinase 1 isoform X1 [K05725; EC 2.7.10.2]
  AP1B1 (101681868): AP-1 complex subunit beta-1 isoform X1 [K12392]
  MAP3K7 (101682439): mitogen-activated protein kinase kinase kinase 7 isoform X1 [K04427; EC 2.7.11.25]
  PPP3CA (101682554): serine/threonine-protein phosphatase 2B catalytic subunit alpha isoform isoform X1 [K04348; EC 3.1.3.16]
  GNB3 (101682835): guanine nucleotide-binding protein G(I)/G(S)/G(T) subunit beta-3 [K07825]
  101682868: S-phase kinase-associated protein 1 [K03094]
  LIMK1 (101682916): LIM domain kinase 1 [K05743; EC 2.7.11.1]
  NRAS (101683038): GTPase NRas [K07828]
  CCNB1 (101683116): LOW QUALITY PROTEIN: G2/mitotic-specific cyclin-B1 [K05868]
  101683200: interferon alpha [K05414]
  PIK3R3 (101683594): phosphoinositide-3-kinase regulatory subunit alpha/beta/delta [K02649]
  TAPBP (101683633): tapasin [K08058]
  CALM2 (101683659): calmodulin [K02183]
  PIK3R1 (101683710): phosphatidylinositol 3-kinase regulatory subunit alpha isoform X1 [K02649]
  CRK (101683736): adapter molecule crk isoform X1 [K04438]
  MAPK14 (101684009): mitogen-activated protein kinase 14 isoform X1 [K04441; EC 2.7.11.24]
  101684074: interferon alpha [K05414]
  CUL1 (101684109): cullin-1 [K03347]
  ITPR2 (101684131): inositol 1,4,5-trisphosphate receptor type 2 [K04959]
  101684365: interferon alpha [K05414]
  PIK3CA (101684443): phosphatidylinositol 4,5-bisphosphate 3-kinase catalytic subunit alpha isoform [K00922; EC 2.7.1.153]
  LIMK2 (101684485): LIM domain kinase 2 isoform X2 [K05744; EC 2.7.11.1]
  CD4 (101684487): T-cell surface glycoprotein CD4 isoform X1 [K06454]
  101684645: interferon alpha [K05414]
  MAPK13 (101684873): mitogen-activated protein kinase 13 isoform X1 [K04441; EC 2.7.11.24]
  AP1M1 (101685123): AP-1 complex subunit mu-1 [K12393]
  FOS (101685236): proto-oncogene c-Fos [K04379]
  PLCG1 (101685356): 1-phosphatidylinositol 4,5-bisphosphate phosphodiesterase gamma-1 isoform X1 [K01116; EC 3.1.4.11]
  MYD88 (101685422): myeloid differentiation primary response protein MyD88 isoform X1 [K04729]
  RIPK1 (101685502): receptor-interacting serine/threonine-protein kinase 1 [K02861; EC 2.7.11.1]
  101685546: interferon alpha [K05414]
  CHEK1 (101685590): serine/threonine-protein kinase Chk1 [K02216; EC 2.7.11.1]
  DDB1 (101685765): DNA damage-binding protein 1 [K10610]
  GNB4 (101685801): guanine nucleotide-binding protein subunit beta-4 [K04538]
  101686008: T-cell receptor beta chain V region [K10785]
  101686116: interferon alpha [K05414]
  ELOC (101686218): transcription elongation factor B polypeptide 1 [K03872]
  MAPK12 (101686271): mitogen-activated protein kinase 12 [K04441; EC 2.7.11.24]
  BAD (101686427): bcl2-associated agonist of cell death [K02158]
  AP1S1 (101686492): AP-1 complex subunit sigma-1A [K12394]
  BID (101686636): BH3-interacting domain death agonist [K04726]
  BAX (101686802): apoptosis regulator BAX isoform X1 [K02159]
  IKBKB (101686932): inhibitor of nuclear factor kappa-B kinase subunit beta isoform X1 [K07209; EC 2.7.11.10]
  TNF (101687148): tumor necrosis factor isoform X1 [K03156]
  101687227: LOW QUALITY PROTEIN: uncharacterized protein LOC101687227 [K03347]
  AKT2 (101687324): RAC-beta serine/threonine-protein kinase isoform X1 [K04456; EC 2.7.11.1]
  FASLG (101687517): tumor necrosis factor ligand superfamily member 6 [K04389]
  PAK3 (101687579): serine/threonine-protein kinase PAK 3 isoform X1 [K05733; EC 2.7.11.1]
  RBX1 (101687674): E3 ubiquitin-protein ligase RBX1 [K03868; EC 2.3.2.32]
  CGAS (101687874): cyclic GMP-AMP synthase [K17834; EC 2.7.7.86]
  GNAI2 (101687914): guanine nucleotide-binding protein G(i) subunit alpha-2 [K04630]
  GNG5 (101687979): guanine nucleotide-binding protein G(I)/G(S)/G(O) subunit gamma-5 [K04542]
  GNG4 (101688079): guanine nucleotide-binding protein G(I)/G(S)/G(O) subunit gamma-4 [K04541]
  ITPR3 (101688102): inositol 1,4,5-trisphosphate receptor type 3 [K04960]
  RAC3 (101688258): ras-related C3 botulinum toxin substrate 3 [K07861]
  CUL4A (101688438): cullin-4A [K10609]
  PTK2B (101688546): protein-tyrosine kinase 2-beta isoform X1 [K05871; EC 2.7.10.2]
  CD247 (101688570): T-cell surface glycoprotein CD3 zeta chain isoform X1 [K06453]
  PPP3R1 (101688800): calcineurin subunit B type 1 [K06268]
  ELOB (101688837): transcription elongation factor B polypeptide 2 [K03873]
  101688882: DNA damage-binding protein 1-like [K10610]
  CALML6 (101688912): calmodulin-like protein 6 isoform X1 [K02183]
  BAK1 (101688916): bcl-2 homologous antagonist/killer isoform X3 [K14021]
  101689041: MHC class I antigen [K06751]
  DCAF1 (101689227): protein VPRBP isoform X1 [K11789; EC 2.7.11.1]
  TNFRSF1B (101689344): tumor necrosis factor receptor superfamily member 1B [K05141]
  TLR4 (101690347): toll-like receptor 4 isoform X1 [K10160]
  TRADD (101690408): tumor necrosis factor receptor type 1-associated DEATH domain protein [K03171]
  RAF1 (101690482): RAF proto-oncogene serine/threonine-protein kinase isoform X1 [K04366; EC 2.7.11.1]
  101690488: cytochrome c [K08738]
  TAB2 (101690549): TGF-beta-activated kinase 1 and MAP3K7-binding protein 2 isoform X2 [K04404]
  101690568: MHC class I antigen [K06751]
  101690739: T cell receptor alpha chain V region [K10784]
  GNB1 (101690759): guanine nucleotide-binding protein G(I)/G(S)/G(T) subunit beta-1 [K04536]
  MAP2K7 (101690814): dual specificity mitogen-activated protein kinase kinase 7 [K04431; EC 2.7.12.2]
  CASP3 (101690858): caspase-3 [K02187; EC 3.4.22.56]
  TRAF2 (101691230): TNF receptor-associated factor 2 isoform X2 [K03173; EC 2.3.2.27]
  101691234: LOW QUALITY PROTEIN: G2/mitotic-specific cyclin-B1-like [K05868]
  CALM1 (101691254): calmodulin [K02183]
  STING1 (101691280): stimulator of interferon genes protein isoform X1 [K12654]
  GNG11 (101691468): guanine nucleotide-binding protein G(I)/G(S)/G(O) subunit gamma-11 [K04546]
  TRAF6 (101691506): TNF receptor-associated factor 6 [K03175; EC 2.3.2.27]
  GNGT1 (101691734): guanine nucleotide-binding protein G(T) subunit gamma-T1 [K04548]
  GNAI3 (101691741): guanine nucleotide-binding protein G(k) subunit alpha [K04630]
  MAPK11 (101692143): mitogen-activated protein kinase 11 isoform X1 [K04441; EC 2.7.11.24]
  BTRC (101692220): F-box/WD repeat-containing protein 1A isoform X7 [K03362]
  CCR5 (101692743): C-C chemokine receptor type 5 [K04180]
  101693321: MHC class I antigen [K06751]
  IRF3 (101693423): interferon regulatory factor 3 isoform X2 [K05411]
  NFKBIA (101693829): NF-kappa-B inhibitor alpha [K04734]
  RAC1 (101693834): ras-related C3 botulinum toxin substrate 1 isoform X1 [K04392]
  101693860: MHC class I antigen [K06751]
  106003371: cytochrome c [K08738]
  106004724: MHC class I antigen [K06751]

[Compounds on the reference map, across all species]
Calcium cation; Diacylglycerol; D-myo-Inositol 1,4,5-trisphosphate; Phosphatidylinositol-3,4,5-trisphosphate; Cyclic GMP-AMP

[Diseases]
  Acquired immunodeficiency syndrome (AIDS) (H00406)
  HIV infection (H01563)

[Related pathways]
  Proteasome; MAPK signaling pathway; Calcium signaling pathway; NF-kappa B signaling pathway; Cell cycle; Protein processing in endoplasmic reticulum; Lysosome; mTOR signaling pathway; PI3K-Akt signaling pathway; Apoptosis; Antigen processing and presentation; Toll-like receptor signaling pathway; Cytosolic DNA-sensing pathway; TNF signaling pathway; Regulation of actin cytoskeleton
